Tryptophan Metabolism (PW410028)

Organism: Neisseria elongata subsp. glycolytica ATCC 29315
Category: Metabolic
Propagated by homology from PW000815

Summary
The biosynthesis of L-tryptophan begins with L-glutamine interacting with a chorismate through a anthranilate synthase which results in a L-glutamic acid, a pyruvic acid, a hydrogen ion and a 2-aminobenzoic acid. The aminobenzoic acid interacts with a phosphoribosyl pyrophosphate through an anthranilate synthase component II resulting in a pyrophosphate and a N-(5-phosphoribosyl)-anthranilate. The latter compound is then metabolized by an indole-3-glycerol phosphate synthase / phosphoribosylanthranilate isomerase resulting in a 1-(o-carboxyphenylamino)-1-deoxyribulose 5'-phosphate. This compound then interacts with a hydrogen ion through a indole-3-glycerol phosphate synthase / phosphoribosylanthranilate isomerase resulting in the release of carbon dioxide, a water molecule and a (1S,2R)-1-C-(indol-3-yl)glycerol 3-phosphate. The latter compound then interacts with a D-glyceraldehyde 3-phosphate and an Indole. The indole interacts with an L-serine through a tryptophan synthase, β subunit dimer resulting in a water molecule and an L-tryptophan. The metabolism of L-tryptophan starts with L-tryptophan being dehydrogenated by a tryptophanase / L-cysteine desulfhydrase resulting in the release of a hydrogen ion, an Indole and a 2-aminoacrylic acid. The latter compound is isomerized into a 2-iminopropanoate. This compound then interacts with a water molecule and a hydrogen ion spontaneously resulting in the release of an Ammonium and a pyruvic acid. The pyruvic acid then interacts with a coenzyme A through a NAD driven pyruvate dehydrogenase complex resulting in the release of a NADH, a carbon dioxide and an Acetyl-CoA

Proteins
Anthranilate synthase component 1; Anthranilate phosphoribosyltransferase; Indole-3-glycerol phosphate synthase; Tryptophan synthase alpha chain; Tryptophan synthase beta chain; Uncharacterized protein

Genes in the diagram
trpD, trpC, NEIELOOT_00641

Compounds and other labels in the diagram
(1S,2R)-1-C-(indol-3-yl)glycerol 3-phosphate; 1-(o-carboxyphenylamino)-1'-deoxyribulose 5'-phosphate; 2-Aminoacrylic acid; 2-Aminobenzoic acid; 2-iminopropanoate; Acetyl-CoA; Ammonium; Anthranilate phosphoribosyltransferase; Anthranilate synthase component 1; Carbon dioxide; Chorismate; Coenzyme A; D-Glutamine; D-Glyceraldehyde 3-phosphate; Hydrogen Ion; Indole; L-Glutamic acid; L-Glutamine; L-Serine; L-Tryptophan;  N-(5-phosphoribosyl)-anthranilate; NAD; NADH; Phosphoribosyl pyrophosphate; Protein; Pyrophosphate; Pyruvic acid; Water

Reactions among these elements
1. 2-Aminoacrylic acid => 2-iminopropanoate
2. 2-iminopropanoate + Water + Hydrogen Ion => Ammonium + Pyruvic acid
3. NAD + Coenzyme A + Pyruvic acid => Acetyl-CoA + Carbon dioxide + NADH
4. 2-Aminobenzoic acid + Phosphoribosyl pyrophosphate => Pyrophosphate +  N-(5-phosphoribosyl)-anthranilate; catalyst: Anthranilate phosphoribosyltransferase